Protein biosynthesis > organelle machinery > mitochondrial ribosome > large ribosomal subunit proteome > component mtRPL27
Oryza sativa Kitaake, MapMan bin assignment (PLAZA 5.0)

Identifier: 17.7.1.1.24
Parent bin: Protein biosynthesis > organelle machinery > mitochondrial ribosome > large ribosomal subunit proteome

Genes assigned to this bin (3):
- OsKitaake04g077000
- OsKitaake08g146600
- OsKitaake08g146732
